Pathway: Riboflavin metabolism - Saltatorellus ferox Poly30
KEGG pathway sfeo00740
Organism: Saltatorellus ferox Poly30
Derived from the reference map by orthology, which does not show that the pathway is active here.
Only part of this genome's gene assignments is listed here.
Class: Metabolism > Metabolism of cofactors and vitamins

Reactions:
  GTP => 2,5-Diamino-6-(5-phospho-D-ribosylamino)pyrimidin-4(3H)-one. GTP + 4 H2O <=> Formate + 2,5-Diamino-6-(5-phospho-D-ribosylamino)pyrimidin-4(3H)-one + 2 Orthophosphate (R00425, EC 3.5.4.25). Catalysed by 3,4-dihydroxy 2-butanone 4-phosphate synthase / GTP cyclohydrolase II: ribBA (Poly30_05760).
  D-Ribulose 5-phosphate => L-3,4-Dihydroxybutan-2-one 4-phosphate. D-Ribulose 5-phosphate <=> L-3,4-Dihydroxybutan-2-one 4-phosphate + Formate (R07281, EC 4.1.99.12). Catalysed by 3,4-dihydroxy 2-butanone 4-phosphate synthase / GTP cyclohydrolase II: ribBA.
  6,7-Dimethyl-8-(D-ribityl)lumazine => Riboflavin. 2 6,7-Dimethyl-8-(D-ribityl)lumazine <=> Riboflavin + 5-Amino-6-(1-D-ribitylamino)uracil (R00066, EC 2.5.1.9). Catalysed by riboflavin synthase: ribE (Poly30_21570).
